Organism: Rathayibacter toxicus 70137, genome GCF_000875675.1 (Actinomycetota); 1 of 12 orthologous groups of one pathway present.

- RluA, 23S rRNA- or tRNA-specific pseudouridine synthase RluA (COG0564; EC 5.4.99.28;EC 5.4.99.29): TI83_RS05055 (WP_027691955.1, 306 aa)
Not found in this genome: RlmE (COG0293), RlmF (COG3129), RlmH (COG1576), RlmJ (COG2961), RlmK (COG1092), RlmL (COG0116), RlmM (COG2933), RlmN (COG0820), RlhA (COG0826), MrnC (COG1939), YhaM (COG3481)

Pathway or system: 23S rRNA modification.
